Organism: Solemya velum gill symbiont. Proteins placed by automatic annotation (unreviewed entries).

Sub-pathway: (R)-pantoate from 3-methyl-2-oxobutanoate
Step 1 of 2: 3-methyl-2-oxobutanoate hydroxymethyltransferase (EC 2.1.2.11). Genes: panB (JV46_18470, A0A0B0HDX9)
  (6R)-5,10-methylene-5,6,7,8-tetrahydrofolate + 3-methyl-2-oxobutanoate + H2O = 2-dehydropantoate + (6S)-5,6,7,8-tetrahydrofolate [RHEA:11824]

Sub-pathway: beta-alanine from L-aspartate
Step 1 of 1: aspartate 1-decarboxylase (EC 4.1.1.11). Genes: panD (JV46_18490, A0A0B0H630)
  L-aspartate + H(+) = beta-alanine + CO2 [RHEA:19497]

Sub-pathway: (R)-pantothenate from (R)-pantoate and beta-alanine
Step 1 of 1: pantoate--beta-alanine ligase (AMP-forming) (EC 6.3.2.1). Genes: panC (JV46_18480, A0A0B0HAG1)
  (R)-pantoate + beta-alanine + ATP = (R)-pantothenate + AMP + diphosphate + H(+) [RHEA:10912]

Pathway: (R)-pantothenate biosynthesis (cofactor biosynthesis) in Solemya velum gill symbiont.
